Protein biosynthesis > ribosome biogenesis > large ribosomal subunit (LSU) > LSU processome > pre-60S ribosomal subunit nuclear assembly > ARPF2-ARRS1 assembly complex
Spirodela polyrhiza, MapMan bin assignment (MapMan store resource 545)

Identifier: 17.1.2.2.1.11
Parent bin: Protein biosynthesis > ribosome biogenesis > large ribosomal subunit (LSU) > LSU processome > pre-60S ribosomal subunit nuclear assembly
Child terms with annotated genes: Protein biosynthesis > ribosome biogenesis > large ribosomal subunit (LSU) > LSU processome > pre-60S ribosomal subunit nuclear assembly > ARPF2-ARRS1 assembly complex > component ARPF2 (2); Protein biosynthesis > ribosome biogenesis > large ribosomal subunit (LSU) > LSU processome > pre-60S ribosomal subunit nuclear assembly > ARPF2-ARRS1 assembly complex > component ARRS1 (1)

Protein biosynthesis > ribosome biogenesis > large ribosomal subunit (LSU) > LSU processome > pre-60S ribosomal subunit nuclear assembly > ARPF2-ARRS1 assembly complex > component ARPF2 (2):
- spipo6g0043900
- spipo6g0039200

Protein biosynthesis > ribosome biogenesis > large ribosomal subunit (LSU) > LSU processome > pre-60S ribosomal subunit nuclear assembly > ARPF2-ARRS1 assembly complex > component ARRS1 (1):
- spipo4g0029400
